L-arginine biosynthesis in Actinopolyspora biskrensis

Class: Amino-acid biosynthesis. Proteins placed by automatic annotation (unreviewed entries).

Sub-pathway: N(2)-acetyl-L-ornithine from L-glutamate
Step 1 of 4: amino-acid N-acetyltransferase (EC 2.3.1.1); glutamate N-acetyltransferase (EC 2.3.1.35). Genes: argJ (FHR84_001714, A0A852YXD8)
  L-glutamate + acetyl-CoA = N-acetyl-L-glutamate + CoA + H(+) [RHEA:24292]
  N(2)-acetyl-L-ornithine + L-glutamate = N-acetyl-L-glutamate + L-ornithine [RHEA:15349]
Step 2 of 4: acetylglutamate kinase (EC 2.7.2.8). Genes: argB (FHR84_001715, A0A852Z8B4)
  N-acetyl-L-glutamate + ATP = N-acetyl-L-glutamyl 5-phosphate + ADP [RHEA:14629]
Step 3 of 4: N-acetyl-gamma-glutamyl-phosphate reductase (EC 1.2.1.38). Genes: argC (FHR84_001712, A0A852YWJ0)
  N-acetyl-L-glutamate 5-semialdehyde + phosphate + NADP(+) = N-acetyl-L-glutamyl 5-phosphate + NADPH + H(+) [RHEA:21588]
Step 4 of 4: acetylornithine transaminase (EC 2.6.1.11). Genes: argD (FHR84_001716, A0A852YT64)
  N(2)-acetyl-L-ornithine + 2-oxoglutarate = N-acetyl-L-glutamate 5-semialdehyde + L-glutamate [RHEA:18049]

Sub-pathway: carbamoyl phosphate from bicarbonate
Step 1 of 1: carbamoyl-phosphate synthase (glutamine-hydrolyzing) (EC 6.3.5.5). Genes: carA (FHR84_000257, A0A852Z3V5)
  hydrogencarbonate + L-glutamine + 2 ATP + H2O = carbamoyl phosphate + L-glutamate + 2 ADP + phosphate + 2 H(+) [RHEA:18633]
  L-glutamine + H2O = L-glutamate + NH4(+) [RHEA:15889]
Step 1 of 1: carbamoyl-phosphate synthase (glutamine-hydrolyzing) (EC 6.3.5.5); carbamoyl-phosphate synthase (ammonia) (EC 6.3.4.16). Genes: carB (FHR84_000258, A0A852YNT4)
  hydrogencarbonate + L-glutamine + 2 ATP + H2O = carbamoyl phosphate + L-glutamate + 2 ADP + phosphate + 2 H(+) [RHEA:18633]
  hydrogencarbonate + NH4(+) + 2 ATP = carbamoyl phosphate + 2 ADP + phosphate + 2 H(+) [RHEA:18029]

Sub-pathway: L-arginine from L-ornithine and carbamoyl phosphate
Step 2 of 3: argininosuccinate synthase (EC 6.3.4.5). Genes: argG (FHR84_001719, A0A852Z7F5)
  L-citrulline + L-aspartate + ATP = 2-(N(omega)-L-arginino)succinate + AMP + diphosphate + H(+) [RHEA:10932]
Step 3 of 3: argininosuccinate lyase (EC 4.3.2.1). Genes: argH (FHR84_001720, A0A852YWF4)
  2-(N(omega)-L-arginino)succinate = fumarate + L-arginine [RHEA:24020]

Not placed at a step:
Other members. Genes: argR (FHR84_001718, A0A852Z470)
